Monobactam biosynthesis - Sphingopyxis fribergensis
KEGG pathway sphk00261
Organism: Sphingopyxis fribergensis (Prokaryotes > Bacteria > Alphaproteobacteria > Sphingopyxis)
The steps and any description are KEGG's general ones. This genome's genes are matched to them by orthology.
Class: Metabolism > Biosynthesis of other secondary metabolites

Monobactams are beta-lactam antibiotics containing a monocyclic beta-lactam nucleus, which is structurally different from penicillin and cephalosporin core structures with another fused ring. This diagram shows biosynthesis of nocardicin A, a naturally occurring monobactam, via the pentapeptide formed by condensation of L-4-hydroxyphenylglycine (L-pHPG), L-arginine and L-serine. Other naturally occurring monobactams are also shown but the biosynthetic pathway is not yet fully characterized. Sulfazecin and other 3-aminomonobactamic acid derivatives are derived from serine or threonine, and tabtoxinine-beta-lactam is a phytotoxin. Aztreonam, a synthetic monobactam originally isolated as SQ 26,180 from Chromobacterium violaceum, is the first clinically used monobactam.

Reactions:
  L-Aspartate => 4-Phospho-L-aspartate. ATP + L-Aspartate <=> ADP + 4-Phospho-L-aspartate (R00480, EC 2.7.2.4). Catalysed by aspartate kinase: SKP52_15810, lysC (SKP52_14360).
  Sulfate => Adenylyl sulfate. ATP + Sulfate <=> Diphosphate + Adenylyl sulfate (R00529, EC 2.7.7.4). Catalysed by bifunctional enzyme CysN/CysC: nodQ (SKP52_10245); sulfate adenylyltransferase subunit 2: cysD (SKP52_10250).
  Pyruvate + L-Aspartate 4-semialdehyde => (2S,4S)-4-Hydroxy-2,3,4,5-tetrahydrodipicolinate. L-Aspartate 4-semialdehyde + Pyruvate <=> (2S,4S)-4-Hydroxy-2,3,4,5-tetrahydrodipicolinate + H2O (R10147, EC 4.3.3.7). Catalysed by 4-hydroxy-tetrahydrodipicolinate synthase: dapA (SKP52_12480).
  (2S,4S)-4-Hydroxy-2,3,4,5-tetrahydrodipicolinate => 2,3,4,5-Tetrahydrodipicolinate. 2,3,4,5-Tetrahydrodipicolinate + NAD+ + H2O <=> (2S,4S)-4-Hydroxy-2,3,4,5-tetrahydrodipicolinate + NADH + H+ (R04198, EC 1.17.1.8). Catalysed by 4-hydroxy-tetrahydrodipicolinate reductase: dapB (SKP52_23530).
  (2S,4S)-4-Hydroxy-2,3,4,5-tetrahydrodipicolinate => 2,3,4,5-Tetrahydrodipicolinate. 2,3,4,5-Tetrahydrodipicolinate + NADP+ + H2O <=> (2S,4S)-4-Hydroxy-2,3,4,5-tetrahydrodipicolinate + NADPH + H+ (R04199, EC 1.17.1.8). Catalysed by 4-hydroxy-tetrahydrodipicolinate reductase: dapB.

Other genes on the map:
  asd (SKP52_18155): Aspartate-semialdehyde dehydrogenase [K00133; EC 1.2.1.11]
